ecHepG2 (ecModels, ecHepG2): O-glycan metabolism
Organism: Homo sapiens
24 reactions and 15 genes.

1. (arm)
   L-serine + UDP-N-acetyl-D-galactosamine => pmet_HMR_7436  (Golgi apparatus)
   Genes: GALNT1 or GALNT2 or GALNT13 or GALNT10 or GALNT11 or GALNT4

2. (No1)
   pmet_HMR_7436 [Golgi apparatus] + 8.0051e-05 prot_Q10472 [extracellular] => Tn-antigen [Golgi apparatus] + UDP [Golgi apparatus]
   Genes: GALNT1

3. (No1)
   Tn-antigen [Golgi apparatus] + UDP-N-acetylglucosamine [Golgi apparatus] + 3.9739 prot_Q6ZMB0 [extracellular] => core 3 [Golgi apparatus] + UDP [Golgi apparatus]
   Genes: B3GNT6

4. (No1)
   core 3 [Golgi apparatus] + UDP-N-acetylglucosamine [Golgi apparatus] + 0.42889 prot_O95395 [extracellular] => core 4 [Golgi apparatus] + UDP [Golgi apparatus]
   Genes: GCNT3

5. (arm)
   Tn-antigen + UDP-N-acetylglucosamine => pmet_HMR_7180  (Golgi apparatus)
   Genes: GCNT3 or GCNT1

6. (No1)
   0.42889 prot_O95395 [extracellular] + pmet_HMR_7180 [Golgi apparatus] => G00031 [Golgi apparatus] + UDP [Golgi apparatus]
   Genes: GCNT3

7. (No1)
   G00031 [Golgi apparatus] + UDP-galactose [Golgi apparatus] + 5.4616e-08 prot_O43286 [extracellular] => G00032 [Golgi apparatus] + UDP [Golgi apparatus]
   Genes: B4GALT5

8. (No2)
   pmet_HMR_7180 [Golgi apparatus] + 0.42889 prot_Q02742 [extracellular] => G00031 [Golgi apparatus] + UDP [Golgi apparatus]
   Genes: GCNT1

9. (arm)
   Tn-antigen + UDP-galactose => pmet_HMR_7438  (Golgi apparatus)
   Genes: C1GALT1 or C1GALT1C1

10. (No1)
   pmet_HMR_7438 [Golgi apparatus] + 119.048 prot_Q9NS00 [extracellular] => T-antigen [Golgi apparatus] + UDP [Golgi apparatus]
   Genes: C1GALT1

11. (arm)
   CMP-N-acetylneuraminate + T-antigen => pmet_HMR_7171  (Golgi apparatus)
   Genes: ST3GAL1 or ST3GAL4 or ST3GAL2

12. (No1)
   pmet_HMR_7171 [Golgi apparatus] + 8.6806e-06 prot_Q11201 [extracellular] => CMP [Golgi apparatus] + sialyl-T antigen [Golgi apparatus]
   Genes: ST3GAL1

13. (No2)
   pmet_HMR_7171 [Golgi apparatus] + 0.00047081 prot_Q11206 [extracellular] => CMP [Golgi apparatus] + sialyl-T antigen [Golgi apparatus]
   Genes: ST3GAL4

14. (No3)
   pmet_HMR_7171 [Golgi apparatus] + 8.6806e-06 prot_Q16842 [extracellular] => CMP [Golgi apparatus] + sialyl-T antigen [Golgi apparatus]
   Genes: ST3GAL2

15. (arm)
   T-antigen + UDP-N-acetylglucosamine => pmet_HMR_7440  (Golgi apparatus)
   Genes: GCNT3 or GCNT1

16. (No1)
   0.42889 prot_O95395 [extracellular] + pmet_HMR_7440 [Golgi apparatus] => core 2 [Golgi apparatus] + UDP [Golgi apparatus]
   Genes: GCNT3

17. (No2)
   0.42889 prot_Q02742 [extracellular] + pmet_HMR_7440 [Golgi apparatus] => core 2 [Golgi apparatus] + UDP [Golgi apparatus]
   Genes: GCNT1

18. (No2)
   pmet_HMR_7438 [Golgi apparatus] + 119.048 prot_Q96EU7 [extracellular] => T-antigen [Golgi apparatus] + UDP [Golgi apparatus]
   Genes: C1GALT1C1

19. (No1)
   Tn-antigen [Golgi apparatus] + UDP-N-acetylglucosamine [Golgi apparatus] + 0.42889 prot_Q02742 [extracellular] => core 6 [Golgi apparatus] + UDP [Golgi apparatus]
   Genes: GCNT1

20. (No2)
   pmet_HMR_7436 [Golgi apparatus] + 8.0051e-05 prot_Q10471 [extracellular] => Tn-antigen [Golgi apparatus] + UDP [Golgi apparatus]
   Genes: GALNT2

21. (No3)
   pmet_HMR_7436 [Golgi apparatus] + 8.0051e-05 prot_Q8IUC8 [extracellular] => Tn-antigen [Golgi apparatus] + UDP [Golgi apparatus]
   Genes: GALNT13

22. (No4)
   pmet_HMR_7436 [Golgi apparatus] + 8.0051e-05 prot_Q86SR1 [extracellular] => Tn-antigen [Golgi apparatus] + UDP [Golgi apparatus]
   Genes: GALNT10

23. (No5)
   pmet_HMR_7436 [Golgi apparatus] + 8.0051e-05 prot_Q8NCW6 [extracellular] => Tn-antigen [Golgi apparatus] + UDP [Golgi apparatus]
   Genes: GALNT11

24. (No6)
   pmet_HMR_7436 [Golgi apparatus] + 8.0051e-05 prot_Q8N4A0 [extracellular] => Tn-antigen [Golgi apparatus] + UDP [Golgi apparatus]
   Genes: GALNT4